Organism: Rattus norvegicus (translated from human by orthology)
Evidence: text mining, prediction, high-throughput screens or automatic expansion of pathway diagrams; not curated as such by hand

Text-mined or predicted regulation:
1. Hes5 (Transcription factor HES-5) represses transcription of [this gene product] [ExTRI, GEREDB; PMID 15534042, 16467535, 18499474, 18639564]
2. Pitx2 (Pituitary homeobox 2) induces transcription of [this gene product] [ExTRI; PMID 18639564]
3. Tbx15 induces transcription of [this gene product] [ExTRI; PMID 14756806]
4. Zfp362 induces transcription of [this gene product] [ExTRI; PMID 10713139]
5. Transcription factors without a cited paper, each regulates transcription of [this gene product]: A0A8I5ZMQ8, A6IHU9, Esr1, Foxa1, Tfap2c, Tp53 [PAZAR, DoRothEA confidence D]

Target: A6I5H2
Identifier: A6I5H2